beta-Lactam resistance - Neurospora crassa
KEGG pathway ncr01501
Organism: Neurospora crassa (Eukaryotes > Fungi > Ascomycetes > Sordariomycetes)
Genes are placed on KEGG's reference pathway by orthology. The organism may not use every step.
Class: Human Diseases > Drug resistance: antimicrobial

Genes
NCU04726: beta-N-acetylglucosaminidase [K01207; EC 3.2.1.52]
